# Nucleotide metabolism > purines > salvage pathway > adenosine kinase

Organism: Chondrus crispus
Source: MapMan bin assignment (Mercator4 X4, Ensembl Plants 39)

Genes assigned to this bin (1):
- CHC_T00008498001 (probable adenosine kinase)

Identifier: 6.1.4.3
Parent bin: Nucleotide metabolism > purines > salvage pathway
